EMBL GEMs Kitasatospora azatica KCTC 9699: Amino acids and related molecules
Organism: Kitasatospora azatica KCTC 9699
6 reactions and 4 genes.
The model file names no subsystems; reactions are grouped by the subsystem or pathway that their identifiers have in BiGG, VMH, KEGG or MetaCyc, so a group may be only a fragment of its pathway.

1. D alanyl aminopeptidase, EC 3.4.13.22
   D-Alanyl-D-alanine + H2O => 2 D-Alanine  (extracellular space)
   Genes: WP_035844307.1

2. Dihydroxy acid dehydratase  2 3 dihydroxy 3 methylpentanoate
   (R)-2,3-Dihydroxy-3-methylpentanoate => H2O + R 2 Oxo 3 methylpentanoate  (cytosol)

3. Isoleucine dehydrogenase, EC 1.4.1.20, 1.4.1.9
   H2O + L-Isoleucine + Nicotinamide adenine dinucleotide <=> H+ + Nicotinamide adenine dinucleotide - reduced + Ammonium + R 2 Oxo 3 methylpentanoate  (cytosol)
   Genes: WP_035847016.1

4. Gamma glutamyltransferase, EC 3.4.19, 3.4.19.13
   Reduced glutathione + H2O <=> Cys-Gly + L-Glutamate  (extracellular space)
   Genes: WP_035841032.1

5. Imidazolonepropionase, EC 3.5.2, 3.5.2.7
   H2O + 4-Imidazolone-5-propanoate => N-Formimidoyl-L-glutamate  (cytosol)
   Genes: WP_035848467.1

6. 5 deoxyribos 5 ylhomocysteinase, EC 4.4.1.21
   H2O + S-Ribosyl-L-homocysteine => L-Homocysteine + D-Ribose  (cytosol)

Genes: WP_035844307.1, WP_035841032.1, WP_035847016.1, WP_035848467.1